Monobactam biosynthesis - Bradyrhizobium xenonodulans
KEGG pathway bxn00261
Organism: Bradyrhizobium xenonodulans (Prokaryotes > Bacteria > Alphaproteobacteria > Bradyrhizobium)
Projected from a reference pathway through KEGG orthologs, so not all of it need apply to this organism.
Only part of this genome's gene assignments is listed here.
Class: Metabolism > Biosynthesis of other secondary metabolites

[Reactions]
- Sulfate => Adenylyl sulfate. ATP + Sulfate <=> Diphosphate + Adenylyl sulfate (R00529, EC 2.7.7.4). Catalysed by bifunctional enzyme CysN/CysC: cysC (I3J27_01275), cysN (I3J27_34365), cysC (I3J27_35585).
- Pyruvate + L-Aspartate 4-semialdehyde => (2S,4S)-4-Hydroxy-2,3,4,5-tetrahydrodipicolinate. L-Aspartate 4-semialdehyde + Pyruvate <=> (2S,4S)-4-Hydroxy-2,3,4,5-tetrahydrodipicolinate + H2O (R10147, EC 4.3.3.7). Catalysed by 4-hydroxy-tetrahydrodipicolinate synthase: I3J27_22850.
- (2S,4S)-4-Hydroxy-2,3,4,5-tetrahydrodipicolinate => 2,3,4,5-Tetrahydrodipicolinate. 2,3,4,5-Tetrahydrodipicolinate + NAD+ + H2O <=> (2S,4S)-4-Hydroxy-2,3,4,5-tetrahydrodipicolinate + NADH + H+ (R04198, EC 1.17.1.8). Catalysed by 4-hydroxy-tetrahydrodipicolinate reductase: dapB (I3J27_00745).
- (2S,4S)-4-Hydroxy-2,3,4,5-tetrahydrodipicolinate => 2,3,4,5-Tetrahydrodipicolinate. 2,3,4,5-Tetrahydrodipicolinate + NADP+ + H2O <=> (2S,4S)-4-Hydroxy-2,3,4,5-tetrahydrodipicolinate + NADPH + H+ (R04199, EC 1.17.1.8). Catalysed by 4-hydroxy-tetrahydrodipicolinate reductase: dapB.

[Other genes on the map]
- I3J27_19830: aspartate-semialdehyde dehydrogenase [K00133; EC 1.2.1.11]
